Complex: Predicted complex RIMS4-SH2B2-TBC1D3F-WDR83 and others
Organism: Homo sapiens
Complex Portal accession: CPX-10546

Components:
TBC1D3F (TBC1 domain family member 3F, UniProt A6NER0)
SH2B2 (SH2B adapter protein 2, UniProt O14492)
ZBTB49 (Zinc finger and BTB domain-containing protein 49, UniProt Q6ZSB9)
WDR83 (WD repeat domain-containing protein 83, UniProt Q9BRX9)
RIMS4 (Regulating synaptic membrane exocytosis protein 4, UniProt Q9H426)
ZHX1 (Zinc fingers and homeoboxes protein 1, UniProt Q9UKY1)

hu.MAP: huMAP3_06785.1
Evidence: machine learning method evidence used in automatic assertion (ECO:0008004)